Linum trigynum (part 1 of 2)

Carbohydrate-active enzymes of this genome, by CAZy family (locus or protein name [GenBank protein]).
Taxonomy ID: 586398
Lineage: cellular organisms; Eukaryota; Viridiplantae; Streptophyta; Streptophytina; Embryophyta; Tracheophyta; Euphyllophyta; Spermatophyta; Magnoliopsida; Mesangiospermae; eudicotyledons; Gunneridae; Pentapetalae; rosids; fabids; Malpighiales; Linaceae; Linum
Glycoside Hydrolases (GH) in 546 proteins; GlycosylTransferases (GT) in 695 proteins; Polysaccharide Lyases (PL) in 39 proteins; Carbohydrate Esterases (CE) in 80 proteins; Auxiliary Activitys (AA) in 94 proteins; Carbohydrate-Binding Modules (CBM) in 147 proteins

GH1 (52): LTRI10_LOCUS3509 [CAL1355768.1]; LTRI10_LOCUS48989 (fragment) [CAL1409493.1]; LTRI10_LOCUS16130 [CAL1374252.1]; LTRI10_LOCUS1878 [CAL1354020.1]; LTRI10_LOCUS1603 [CAL1353726.1]; LTRI10_LOCUS43737 (fragment) [CAL1403834.1]; LTRI10_LOCUS31925 [CAL1391183.1]; LTRI10_LOCUS16927 [CAL1375106.1]; LTRI10_LOCUS38040 [CAL1397769.1]; LTRI10_LOCUS19153 [CAL1377505.1]; LTRI10_LOCUS49350 [CAL1409890.1]; LTRI10_LOCUS41519 (fragment) [CAL1401466.1]; LTRI10_LOCUS30992 [CAL1390185.1]; LTRI10_LOCUS48987 [CAL1409491.1]; LTRI10_LOCUS53639 [CAL1414483.1]; LTRI10_LOCUS14614 [CAL1372624.1]; LTRI10_LOCUS600 [CAL1352643.1]; LTRI10_LOCUS31921 [CAL1391179.1]; LTRI10_LOCUS4737 [CAL1357079.1]; LTRI10_LOCUS31924 [CAL1391182.1]; LTRI10_LOCUS1615 [CAL1353740.1]; LTRI10_LOCUS11757 (fragment) [CAL1368827.1]; LTRI10_LOCUS48988 [CAL1409492.1]; LTRI10_LOCUS7708 [CAL1360262.1]; LTRI10_LOCUS37830 [CAL1397538.1]; LTRI10_LOCUS11053 [CAL1367323.1]; LTRI10_LOCUS12228 [CAL1369815.1]; LTRI10_LOCUS17551 [CAL1375773.1]; LTRI10_LOCUS35540 [CAL1395083.1]; LTRI10_LOCUS31919 [CAL1391177.1]; LTRI10_LOCUS48991 [CAL1409495.1]; LTRI10_LOCUS26512 (fragment) [CAL1385366.1]; LTRI10_LOCUS24624 [CAL1383343.1]; LTRI10_LOCUS43739 (fragment) [CAL1403835.1]; LTRI10_LOCUS11747 [CAL1368805.1]; LTRI10_LOCUS1607 [CAL1353731.1]; LTRI10_LOCUS17575 [CAL1375802.1]; LTRI10_LOCUS38038 (fragment) [CAL1397767.1]; LTRI10_LOCUS11752 [CAL1368817.1]; LTRI10_LOCUS31920 [CAL1391178.1]; LTRI10_LOCUS11750 [CAL1368811.1]; LTRI10_LOCUS31923 [CAL1391181.1]; LTRI10_LOCUS19151 (fragment) [CAL1377503.1]; LTRI10_LOCUS16718 [CAL1374883.1]; LTRI10_LOCUS37794 [CAL1397498.1]; LTRI10_LOCUS11751 (fragment) [CAL1368815.1]; LTRI10_LOCUS9465 [CAL1362453.1]; LTRI10_LOCUS4521 [CAL1356850.1]; LTRI10_LOCUS601 [CAL1352645.1]; LTRI10_LOCUS26511 [CAL1385365.1]; LTRI10_LOCUS14613 [CAL1372622.1]; LTRI10_LOCUS10434 [CAL1365998.1]
GH2 (3): LTRI10_LOCUS34966 [CAL1394464.1]; LTRI10_LOCUS34036 [CAL1393459.1]; LTRI10_LOCUS47047 [CAL1407377.1]
GH3 (24): LTRI10_LOCUS4258 [CAL1356563.1]; LTRI10_LOCUS645 [CAL1352694.1]; LTRI10_LOCUS23698 [CAL1382371.1]; LTRI10_LOCUS11997 [CAL1369331.1]; LTRI10_LOCUS44753 [CAL1404940.1]; LTRI10_LOCUS44357 [CAL1404507.1]; LTRI10_LOCUS37664 [CAL1397358.1]; LTRI10_LOCUS27893 [CAL1386877.1]; LTRI10_LOCUS1989 [CAL1354145.1]; LTRI10_LOCUS49954 [CAL1410540.1]; LTRI10_LOCUS44355 (fragment) [CAL1404504.1]; LTRI10_LOCUS13963 [CAL1371927.1]; LTRI10_LOCUS44358 [CAL1404509.1]; LTRI10_LOCUS28419 (fragment) [CAL1387432.1]; LTRI10_LOCUS27851 [CAL1386835.1]; LTRI10_LOCUS29673 [CAL1388770.1]; LTRI10_LOCUS29650 [CAL1388739.1]; LTRI10_LOCUS29813 [CAL1388917.1]; LTRI10_LOCUS44353 [CAL1404501.1]; LTRI10_LOCUS10592 [CAL1366349.1]; LTRI10_LOCUS23702 [CAL1382375.1]; LTRI10_LOCUS4260 [CAL1356566.1]; LTRI10_LOCUS15901 [CAL1374007.1]; LTRI10_LOCUS42260 [CAL1402248.1]
GH5 (15): LTRI10_LOCUS49241 [CAL1409770.1]; LTRI10_LOCUS7413 [CAL1359950.1]; LTRI10_LOCUS29820 (fragment) [CAL1388925.1]; LTRI10_LOCUS46279 [CAL1406562.1]; LTRI10_LOCUS17028 [CAL1375214.1]; LTRI10_LOCUS8277 [CAL1360871.1]; LTRI10_LOCUS17022 [CAL1375208.1]; LTRI10_LOCUS34597 [CAL1394072.1]; LTRI10_LOCUS19238 [CAL1377602.1]; LTRI10_LOCUS7415 [CAL1359952.1]; LTRI10_LOCUS153 [CAL1352162.1]; LTRI10_LOCUS21067 [CAL1379551.1]; LTRI10_LOCUS19968 [CAL1378382.1]; LTRI10_LOCUS35784 [CAL1395343.1]; LTRI10_LOCUS25394 [CAL1384167.1]
GH9 (20): LTRI10_LOCUS9061 [CAL1361697.1]; LTRI10_LOCUS30882 [CAL1390072.1]; LTRI10_LOCUS17040 [CAL1375227.1]; LTRI10_LOCUS44996 [CAL1405195.1]; LTRI10_LOCUS46864 [CAL1407183.1]; LTRI10_LOCUS475 [CAL1352509.1]; LTRI10_LOCUS13619 [CAL1371562.1]; LTRI10_LOCUS1068 [CAL1353145.1]; LTRI10_LOCUS38092 [CAL1397822.1]; LTRI10_LOCUS13618 [CAL1371561.1]; LTRI10_LOCUS49238 [CAL1409766.1]; LTRI10_LOCUS22645 [CAL1381255.1]; LTRI10_LOCUS12588 [CAL1370462.1]; LTRI10_LOCUS1970 [CAL1354122.1]; LTRI10_LOCUS15623 [CAL1373705.1]; LTRI10_LOCUS26298 [CAL1385139.1]; LTRI10_LOCUS25224 [CAL1383987.1]; LTRI10_LOCUS12806 [CAL1370699.1]; LTRI10_LOCUS9689 [CAL1362928.1]; LTRI10_LOCUS40175 (fragment) [CAL1400021.1]
GH9+CBM49 (3): LTRI10_LOCUS27553 [CAL1386509.1]; LTRI10_LOCUS28800 [CAL1387843.1]; LTRI10_LOCUS15500 [CAL1373578.1]
GH10 (1): LTRI10_LOCUS29460 [CAL1388534.1]
GH13 (3): LTRI10_LOCUS1987 [CAL1354143.1]; LTRI10_LOCUS25034 [CAL1383783.1]; LTRI10_LOCUS50176 [CAL1410780.1]
GH14 (16): LTRI10_LOCUS37437 [CAL1397112.1]; LTRI10_LOCUS52565 [CAL1413325.1]; LTRI10_LOCUS27728 [CAL1386698.1]; LTRI10_LOCUS17789 [CAL1376031.1]; LTRI10_LOCUS46563 [CAL1406865.1]; LTRI10_LOCUS1780 [CAL1353917.1]; LTRI10_LOCUS3772 [CAL1356049.1]; LTRI10_LOCUS17788 [CAL1376030.1]; LTRI10_LOCUS17787 [CAL1376029.1]; LTRI10_LOCUS41804 (fragment) [CAL1401763.1]; LTRI10_LOCUS17385 (fragment) [CAL1375597.1]; LTRI10_LOCUS46557 [CAL1406859.1]; LTRI10_LOCUS3774 [CAL1356051.1]; LTRI10_LOCUS25920 (fragment) [CAL1384736.1]; LTRI10_LOCUS39142 (fragment) [CAL1398937.1]; LTRI10_LOCUS39141 [CAL1398934.1]
GH16 (44): LTRI10_LOCUS49899 [CAL1410479.1]; LTRI10_LOCUS4803 [CAL1357149.1]; LTRI10_LOCUS46524 [CAL1406822.1]; LTRI10_LOCUS17610 [CAL1375838.1]; LTRI10_LOCUS50820 [CAL1411464.1]; LTRI10_LOCUS10702 [CAL1366581.1]; LTRI10_LOCUS41600 (fragment) [CAL1401547.1]; LTRI10_LOCUS34442 [CAL1393905.1]; LTRI10_LOCUS6021 [CAL1358468.1]; LTRI10_LOCUS50821 [CAL1411465.1]; LTRI10_LOCUS44233 [CAL1404371.1]; LTRI10_LOCUS49898 [CAL1410478.1]; LTRI10_LOCUS13992 [CAL1371958.1]; LTRI10_LOCUS6046 [CAL1358493.1]; LTRI10_LOCUS34443 (fragment) [CAL1393906.1]; LTRI10_LOCUS788 [CAL1352851.1]; LTRI10_LOCUS12735 [CAL1370622.1]; LTRI10_LOCUS26508 [CAL1385362.1]; LTRI10_LOCUS770 [CAL1352832.1]; LTRI10_LOCUS26503 [CAL1385357.1]; LTRI10_LOCUS29039 (fragment) [CAL1388095.1]; LTRI10_LOCUS785 [CAL1352848.1]; LTRI10_LOCUS39492 [CAL1399301.1]; LTRI10_LOCUS17967 (fragment) [CAL1376222.1]; LTRI10_LOCUS10860 [CAL1366917.1]; LTRI10_LOCUS33267 [CAL1392637.1]; LTRI10_LOCUS40849 [CAL1400740.1]; LTRI10_LOCUS39493 [CAL1399302.1]; LTRI10_LOCUS17807 [CAL1376050.1]; LTRI10_LOCUS9004 [CAL1361637.1]; LTRI10_LOCUS17966 [CAL1376221.1]; LTRI10_LOCUS771 [CAL1352833.1]; LTRI10_LOCUS41831 [CAL1401790.1]; LTRI10_LOCUS17612 [CAL1375840.1]; LTRI10_LOCUS47686 (fragment) [CAL1408062.1]; LTRI10_LOCUS50237 [CAL1410848.1]; LTRI10_LOCUS44053 [CAL1404175.1]; LTRI10_LOCUS18775 [CAL1377097.1]; LTRI10_LOCUS47685 [CAL1408061.1]; LTRI10_LOCUS786 [CAL1352849.1]; LTRI10_LOCUS17611 [CAL1375839.1]; LTRI10_LOCUS38025 [CAL1397752.1]; LTRI10_LOCUS33268 (fragment) [CAL1392638.1]; LTRI10_LOCUS26309 [CAL1385151.1]
GH17 (31): LTRI10_LOCUS27670 [CAL1386633.1]; LTRI10_LOCUS16382 [CAL1374521.1]; LTRI10_LOCUS53760 [CAL1414610.1]; LTRI10_LOCUS3666 [CAL1355936.1]; LTRI10_LOCUS4291 [CAL1356600.1]; LTRI10_LOCUS48358 (fragment) [CAL1408793.1]; LTRI10_LOCUS13299 [CAL1371222.1]; LTRI10_LOCUS21956 [CAL1380519.1]; LTRI10_LOCUS28481 [CAL1387500.1]; LTRI10_LOCUS36619 [CAL1396239.1]; LTRI10_LOCUS37690 [CAL1397385.1]; LTRI10_LOCUS53822 (fragment) [CAL1414678.1]; LTRI10_LOCUS331 [CAL1352357.1]; LTRI10_LOCUS6674 [CAL1359168.1]; LTRI10_LOCUS53856 [CAL1414713.1]; LTRI10_LOCUS33375 (fragment) [CAL1392756.1]; LTRI10_LOCUS15643 [CAL1373727.1]; LTRI10_LOCUS29539 [CAL1388616.1]; LTRI10_LOCUS43074 [CAL1403119.1]; LTRI10_LOCUS4304 [CAL1356618.1]; LTRI10_LOCUS10981 [CAL1367175.1]; LTRI10_LOCUS49660 [CAL1410224.1]; LTRI10_LOCUS19367 [CAL1377738.1]; LTRI10_LOCUS16535 [CAL1374690.1]; LTRI10_LOCUS45934 (fragment) [CAL1406191.1]; LTRI10_LOCUS43823 [CAL1403927.1]; LTRI10_LOCUS40379 [CAL1400238.1]; LTRI10_LOCUS16501 [CAL1374654.1]; LTRI10_LOCUS48359 [CAL1408792.1]; LTRI10_LOCUS4786 [CAL1357131.1]; LTRI10_LOCUS44777 [CAL1404964.1]
GH17+CBM43 (27): LTRI10_LOCUS44259 [CAL1404399.1]; LTRI10_LOCUS34217 [CAL1393657.1]; LTRI10_LOCUS23580 [CAL1382246.1]; LTRI10_LOCUS11737 [CAL1368783.1]; LTRI10_LOCUS41915 [CAL1401877.1]; LTRI10_LOCUS27224 [CAL1386138.1]; LTRI10_LOCUS1363 [CAL1353462.1]; LTRI10_LOCUS37880 [CAL1397595.1]; LTRI10_LOCUS7272 [CAL1359804.1]; LTRI10_LOCUS32956 [CAL1392296.1]; LTRI10_LOCUS6904 [CAL1359416.1]; LTRI10_LOCUS1966 [CAL1354118.1]; LTRI10_LOCUS1047 [CAL1353122.1]; LTRI10_LOCUS16381 [CAL1374520.1]; LTRI10_LOCUS10696 [CAL1366569.1]; LTRI10_LOCUS21531 [CAL1380059.1]; LTRI10_LOCUS57 (fragment) [CAL1352060.1]; LTRI10_LOCUS9178 [CAL1361839.1]; LTRI10_LOCUS53300 [CAL1414119.1]; LTRI10_LOCUS48193 [CAL1408616.1]; LTRI10_LOCUS4197 [CAL1356494.1]; LTRI10_LOCUS28328 [CAL1387334.1]; LTRI10_LOCUS44320 [CAL1404463.1]; LTRI10_LOCUS9047 [CAL1361683.1]; LTRI10_LOCUS53438 [CAL1414266.1]; LTRI10_LOCUS44239 [CAL1404377.1]; LTRI10_LOCUS56 [CAL1352059.1]
GH18 (33): LTRI10_LOCUS26319 [CAL1385161.1]; LTRI10_LOCUS28052 [CAL1387042.1]; LTRI10_LOCUS16793 [CAL1374960.1]; LTRI10_LOCUS6386 [CAL1358861.1]; LTRI10_LOCUS6382 [CAL1358857.1]; LTRI10_LOCUS30314 (fragment) [CAL1389460.1]; LTRI10_LOCUS6380 [CAL1358855.1]; LTRI10_LOCUS18732 [CAL1377048.1]; LTRI10_LOCUS28936 (fragment) [CAL1387985.1]; LTRI10_LOCUS6393 [CAL1358868.1]; LTRI10_LOCUS45227 [CAL1405441.1]; LTRI10_LOCUS6390 [CAL1358865.1]; LTRI10_LOCUS16123 [CAL1374245.1]; LTRI10_LOCUS6387 [CAL1358862.1]; LTRI10_LOCUS1048 [CAL1353124.1]; LTRI10_LOCUS43030 (fragment) [CAL1403069.1]; LTRI10_LOCUS6396 [CAL1358871.1]; LTRI10_LOCUS43208 [CAL1403265.1]; LTRI10_LOCUS6389 [CAL1358864.1]; LTRI10_LOCUS54018 [CAL1414885.1]; LTRI10_LOCUS43188 [CAL1403243.1]; LTRI10_LOCUS31712 [CAL1390960.1]; LTRI10_LOCUS16120 [CAL1374242.1]; LTRI10_LOCUS6379 [CAL1358854.1]; LTRI10_LOCUS28053 [CAL1387043.1]; LTRI10_LOCUS28050 [CAL1387040.1]; LTRI10_LOCUS6378 [CAL1358852.1]; LTRI10_LOCUS6381 [CAL1358856.1]; LTRI10_LOCUS20817 (fragment) [CAL1379287.1]; LTRI10_LOCUS43031 [CAL1403070.1]; LTRI10_LOCUS8173 (fragment) [CAL1360757.1]; LTRI10_LOCUS6397 [CAL1358872.1]; LTRI10_LOCUS49969 (fragment) [CAL1410559.1]
GH19 (13): LTRI10_LOCUS39261 [CAL1399065.1]; LTRI10_LOCUS37789 [CAL1397492.1]; LTRI10_LOCUS44190 [CAL1404325.1]; LTRI10_LOCUS18255 [CAL1376531.1]; LTRI10_LOCUS15998 [CAL1374109.1]; LTRI10_LOCUS20569 [CAL1379024.1]; LTRI10_LOCUS48181 [CAL1408602.1]; LTRI10_LOCUS39262 [CAL1399066.1]; LTRI10_LOCUS52358 [CAL1413106.1]; LTRI10_LOCUS35323 [CAL1394851.1]; LTRI10_LOCUS10735 [CAL1366653.1]; LTRI10_LOCUS21057 [CAL1379541.1]; LTRI10_LOCUS39263 [CAL1399067.1]
GH20 (3): LTRI10_LOCUS16305 [CAL1374439.1]; LTRI10_LOCUS49235 [CAL1409763.1]; LTRI10_LOCUS28227 [CAL1387229.1]
GH27 (12): LTRI10_LOCUS38167 [CAL1397902.1]; LTRI10_LOCUS22690 [CAL1381304.1]; LTRI10_LOCUS35773 [CAL1395332.1]; LTRI10_LOCUS42338 [CAL1402330.1]; LTRI10_LOCUS7433 [CAL1359971.1]; LTRI10_LOCUS42341 (fragment) [CAL1402333.1]; LTRI10_LOCUS45867 [CAL1406118.1]; LTRI10_LOCUS16762 [CAL1374929.1]; LTRI10_LOCUS7435 (fragment) [CAL1359974.1]; LTRI10_LOCUS39306 [CAL1399112.1]; LTRI10_LOCUS42342 (fragment) [CAL1402334.1]; LTRI10_LOCUS42339 [CAL1402331.1]
GH28 (57): LTRI10_LOCUS9661 [CAL1362867.1]; LTRI10_LOCUS2434 (fragment) [CAL1354635.1]; LTRI10_LOCUS13854 [CAL1371811.1]; LTRI10_LOCUS662 [CAL1352715.1]; LTRI10_LOCUS33525 [CAL1392911.1]; LTRI10_LOCUS49259 [CAL1409789.1]; LTRI10_LOCUS49309 [CAL1409843.1]; LTRI10_LOCUS47411 [CAL1407762.1]; LTRI10_LOCUS1270 (fragment) [CAL1353366.1]; LTRI10_LOCUS44586 [CAL1404757.1]; LTRI10_LOCUS26598 [CAL1385463.1]; LTRI10_LOCUS18830 [CAL1377160.1]; LTRI10_LOCUS37812 (fragment) [CAL1397517.1]; LTRI10_LOCUS24681 [CAL1383402.1]; LTRI10_LOCUS37624 [CAL1397316.1]; LTRI10_LOCUS43444 [CAL1403516.1]; LTRI10_LOCUS12262 [CAL1369887.1]; LTRI10_LOCUS12221 [CAL1369801.1]; LTRI10_LOCUS12694 (fragment) [CAL1370579.1]; LTRI10_LOCUS38988 [CAL1398772.1]; LTRI10_LOCUS49421 [CAL1409965.1]; LTRI10_LOCUS39191 [CAL1398990.1]; LTRI10_LOCUS33758 [CAL1393164.1]; LTRI10_LOCUS37811 [CAL1397516.1]; LTRI10_LOCUS11059 [CAL1367337.1]; LTRI10_LOCUS32466 [CAL1391775.1]; LTRI10_LOCUS2405 [CAL1354604.1]; LTRI10_LOCUS30952 (fragment) [CAL1390144.1]; LTRI10_LOCUS1269 (fragment) [CAL1353367.1]; LTRI10_LOCUS12260 [CAL1369883.1]; LTRI10_LOCUS36163 [CAL1395756.1]; LTRI10_LOCUS10325 [CAL1365762.1]; LTRI10_LOCUS36573 [CAL1396191.1]; LTRI10_LOCUS30951 [CAL1390143.1]; LTRI10_LOCUS779 [CAL1352842.1]; LTRI10_LOCUS34331 [CAL1393779.1]; LTRI10_LOCUS39187 [CAL1398986.1]; LTRI10_LOCUS17061 [CAL1375249.1]; LTRI10_LOCUS37600 [CAL1397290.1]; LTRI10_LOCUS51961 (fragment) [CAL1412685.1]; LTRI10_LOCUS8418 [CAL1361020.1]; LTRI10_LOCUS39186 [CAL1398985.1]; LTRI10_LOCUS39082 [CAL1398872.1]; LTRI10_LOCUS13221 [CAL1371141.1]; LTRI10_LOCUS27549 [CAL1386505.1]; LTRI10_LOCUS781 [CAL1352844.1]; LTRI10_LOCUS9660 [CAL1362865.1]; LTRI10_LOCUS15496 [CAL1373574.1]; LTRI10_LOCUS12695 [CAL1370578.1]; LTRI10_LOCUS13743 [CAL1371692.1]; LTRI10_LOCUS15200 [CAL1373261.1]; LTRI10_LOCUS27304 [CAL1386225.1]; LTRI10_LOCUS38965 [CAL1398748.1]; LTRI10_LOCUS37599 [CAL1397289.1]; LTRI10_LOCUS1177 [CAL1353262.1]; LTRI10_LOCUS5666 [CAL1358082.1]; LTRI10_LOCUS4782 [CAL1357127.1]
GH29 (2): LTRI10_LOCUS10853 [CAL1366899.1]; LTRI10_LOCUS44908 [CAL1405100.1]
GH29+CBMnc (2): LTRI10_LOCUS44905 [CAL1405097.1]; LTRI10_LOCUS44906 (fragment) [CAL1405098.1]
GH31 (11): LTRI10_LOCUS21281 [CAL1379784.1]; LTRI10_LOCUS27712 [CAL1386677.1]; LTRI10_LOCUS33373 [CAL1392753.1]; LTRI10_LOCUS34229 (fragment) [CAL1393669.1]; LTRI10_LOCUS42617 [CAL1402630.1]; LTRI10_LOCUS42622 [CAL1402635.1]; LTRI10_LOCUS34228 [CAL1393668.1]; LTRI10_LOCUS266 [CAL1352285.1]; LTRI10_LOCUS47822 [CAL1408208.1]; LTRI10_LOCUS12931 (fragment) [CAL1370835.1]; LTRI10_LOCUS48805 [CAL1409297.1]
GH32 (15): LTRI10_LOCUS53166 [CAL1413974.1]; LTRI10_LOCUS18266 [CAL1376543.1]; LTRI10_LOCUS13632 [CAL1371576.1]; LTRI10_LOCUS35311 [CAL1394835.1]; LTRI10_LOCUS41444 (fragment) [CAL1401384.1]; LTRI10_LOCUS4584 [CAL1356918.1]; LTRI10_LOCUS7988 [CAL1360557.1]; LTRI10_LOCUS41445 (fragment) [CAL1401385.1]; LTRI10_LOCUS39883 [CAL1399709.1]; LTRI10_LOCUS39886 [CAL1399714.1]; LTRI10_LOCUS18264 [CAL1376541.1]; LTRI10_LOCUS5155 [CAL1357534.1]; LTRI10_LOCUS2600 [CAL1354812.1]; LTRI10_LOCUS17468 [CAL1375686.1]; LTRI10_LOCUS39884 [CAL1399711.1]
GH32+GH32 (1): LTRI10_LOCUS18265 [CAL1376542.1]
GH33 (1): LTRI10_LOCUS6096 [CAL1358547.1]
GH35 (23): LTRI10_LOCUS38381 [CAL1398132.1]; LTRI10_LOCUS2303 [CAL1354496.1]; LTRI10_LOCUS14160 [CAL1372137.1]; LTRI10_LOCUS38390 [CAL1398141.1]; LTRI10_LOCUS21333 [CAL1379841.1]; LTRI10_LOCUS25350 [CAL1384117.1]; LTRI10_LOCUS14873 [CAL1372910.1]; LTRI10_LOCUS3505 [CAL1355764.1]; LTRI10_LOCUS14683 [CAL1372698.1]; LTRI10_LOCUS38391 [CAL1398142.1]; LTRI10_LOCUS29499 [CAL1388574.1]; LTRI10_LOCUS29498 [CAL1388573.1]; LTRI10_LOCUS8348 [CAL1360947.1]; LTRI10_LOCUS9471 [CAL1362465.1]; LTRI10_LOCUS38128 [CAL1397860.1]; LTRI10_LOCUS18259 [CAL1376535.1]; LTRI10_LOCUS49675 [CAL1410240.1]; LTRI10_LOCUS49390 [CAL1409933.1]; LTRI10_LOCUS17520 (fragment) [CAL1375741.1]; LTRI10_LOCUS8191 [CAL1360778.1]; LTRI10_LOCUS43367 [CAL1403430.1]; LTRI10_LOCUS48751 [CAL1409236.1]; LTRI10_LOCUS53326 [CAL1414148.1]
GH36 (5): LTRI10_LOCUS31343 [CAL1390567.1]; LTRI10_LOCUS5651 [CAL1358067.1]; LTRI10_LOCUS1181 [CAL1353267.1]; LTRI10_LOCUS17066 [CAL1375254.1]; LTRI10_LOCUS32487 [CAL1391797.1]
GH37 (4): LTRI10_LOCUS15573 [CAL1373653.1]; LTRI10_LOCUS15571 [CAL1373651.1]; LTRI10_LOCUS15572 [CAL1373652.1]; LTRI10_LOCUS15574 [CAL1373654.1]
GH38 (7): LTRI10_LOCUS17866 [CAL1376114.1]; LTRI10_LOCUS32418 [CAL1391722.1]; LTRI10_LOCUS5710 [CAL1358128.1]; LTRI10_LOCUS32085 [CAL1391358.1]; LTRI10_LOCUS5491 [CAL1357895.1]; LTRI10_LOCUS38706 [CAL1398475.1]; LTRI10_LOCUS32678 [CAL1391997.1]
GH43 (1): LTRI10_LOCUS22279 [CAL1380863.1]
GH47 (6): LTRI10_LOCUS43099 [CAL1403150.1]; LTRI10_LOCUS45741 [CAL1405985.1]; LTRI10_LOCUS11265 [CAL1367767.1]; LTRI10_LOCUS15839 [CAL1373938.1]; LTRI10_LOCUS36854 [CAL1396493.1]; LTRI10_LOCUS27798 [CAL1386776.1]
GH51 (3): LTRI10_LOCUS26910 [CAL1385798.1]; LTRI10_LOCUS280 [CAL1352301.1]; LTRI10_LOCUS284 [CAL1352305.1]
GH63 (1): LTRI10_LOCUS2712 [CAL1354930.1]
GH77 (2): LTRI10_LOCUS48548 [CAL1409003.1]; LTRI10_LOCUS21594 [CAL1380126.1]
GH79 (7): LTRI10_LOCUS22922 [CAL1381549.1]; LTRI10_LOCUS53949 [CAL1414813.1]; LTRI10_LOCUS28989 [CAL1388041.1]; LTRI10_LOCUS16838 [CAL1375011.1]; LTRI10_LOCUS35523 [CAL1395065.1]; LTRI10_LOCUS6558 [CAL1359043.1]; LTRI10_LOCUS51144 [CAL1411809.1]
GH81 (4): LTRI10_LOCUS30619 (fragment) [CAL1389786.1]; LTRI10_LOCUS31531 [CAL1390769.1]; LTRI10_LOCUS10121 [CAL1363882.1]; LTRI10_LOCUS49307 [CAL1409841.1]
GH85 (1): LTRI10_LOCUS16636 [CAL1374794.1]
GH89 (2): LTRI10_LOCUS11287 (fragment) [CAL1367819.1]; LTRI10_LOCUS13724 [CAL1371673.1]
GH95 (5): LTRI10_LOCUS22497 [CAL1381094.1]; LTRI10_LOCUS21163 [CAL1379659.1]; LTRI10_LOCUS39152 [CAL1398948.1]; LTRI10_LOCUS37588 [CAL1397274.1]; LTRI10_LOCUS39264 [CAL1399068.1]
GH100 (11): LTRI10_LOCUS1099 [CAL1353176.1]; LTRI10_LOCUS9957 [CAL1363514.1]; LTRI10_LOCUS49422 [CAL1409966.1]; LTRI10_LOCUS26279 [CAL1385120.1]; LTRI10_LOCUS43876 [CAL1403985.1]; LTRI10_LOCUS33790 [CAL1393196.1]; LTRI10_LOCUS47369 [CAL1407718.1]; LTRI10_LOCUS52201 [CAL1412943.1]; LTRI10_LOCUS3348 [CAL1355595.1]; LTRI10_LOCUS25197 [CAL1383959.1]; LTRI10_LOCUS10943 [CAL1367099.1]
GH116 (6): LTRI10_LOCUS10125 [CAL1363890.1]; LTRI10_LOCUS1616 [CAL1353741.1]; LTRI10_LOCUS26006 [CAL1384831.1]; LTRI10_LOCUS25671 [CAL1384469.1]; LTRI10_LOCUS2256 (fragment) [CAL1354446.1]; LTRI10_LOCUS49301 [CAL1409835.1]
GH123 (1): LTRI10_LOCUS25456 [CAL1384236.1]
GH146 (2): LTRI10_LOCUS31893 [CAL1391150.1]; LTRI10_LOCUS49025 [CAL1409532.1]
GH152 (41): LTRI10_LOCUS38540 (fragment) [CAL1398303.1]; LTRI10_LOCUS9354 [CAL1362215.1]; LTRI10_LOCUS38537 [CAL1398300.1]; LTRI10_LOCUS855 [CAL1352922.1]; LTRI10_LOCUS11454 (fragment) [CAL1368189.1]; LTRI10_LOCUS14976 [CAL1373020.1]; LTRI10_LOCUS12186 [CAL1369729.1]; LTRI10_LOCUS45412 (fragment) [CAL1405638.1]; LTRI10_LOCUS38538 [CAL1398301.1]; LTRI10_LOCUS26461 [CAL1385313.1]; LTRI10_LOCUS3320 [CAL1355566.1]; LTRI10_LOCUS17189 [CAL1375390.1]; LTRI10_LOCUS50039 (fragment) [CAL1410636.1]; LTRI10_LOCUS28689 (fragment) [CAL1387725.1]; LTRI10_LOCUS19513 (fragment) [CAL1377895.1]; LTRI10_LOCUS29457 [CAL1388531.1]; LTRI10_LOCUS52478 (fragment) [CAL1413231.1]; LTRI10_LOCUS21224 [CAL1379723.1]; LTRI10_LOCUS38539 [CAL1398302.1]; LTRI10_LOCUS40202 (fragment) [CAL1400051.1]; LTRI10_LOCUS26460 (fragment) [CAL1385312.1]; LTRI10_LOCUS38541 [CAL1398304.1]; LTRI10_LOCUS859 (fragment) [CAL1352926.1]; LTRI10_LOCUS32703 [CAL1392023.1]; LTRI10_LOCUS3322 [CAL1355568.1]; LTRI10_LOCUS25173 [CAL1383934.1]; LTRI10_LOCUS36645 [CAL1396265.1]; LTRI10_LOCUS38536 [CAL1398299.1]; LTRI10_LOCUS2688 (fragment) [CAL1354904.1]; LTRI10_LOCUS41202 [CAL1401123.1]; LTRI10_LOCUS17193 [CAL1375394.1]; LTRI10_LOCUS10262 [CAL1365630.1]; LTRI10_LOCUS17194 (fragment) [CAL1375395.1]; LTRI10_LOCUS17195 (fragment) [CAL1375396.1]; LTRI10_LOCUS26639 [CAL1385509.1]; LTRI10_LOCUS40637 [CAL1400513.1]; LTRI10_LOCUS5339 (fragment) [CAL1357733.1]; LTRI10_LOCUS25174 [CAL1383935.1]; LTRI10_LOCUS5460 (fragment) [CAL1357862.1]; LTRI10_LOCUS39271 [CAL1399075.1]; LTRI10_LOCUS16418 [CAL1374560.1]
GH188 (2): LTRI10_LOCUS41612 [CAL1401563.1]; LTRI10_LOCUS17652 (fragment) [CAL1375881.1]
GHnc (2): LTRI10_LOCUS48880 [CAL1409376.1]; LTRI10_LOCUS38866 [CAL1398644.1]
GHnc+GT64 (1): LTRI10_LOCUS27948 [CAL1386932.1]
GT1 (204): LTRI10_LOCUS49584 [CAL1410140.1]; LTRI10_LOCUS32571 [CAL1391883.1]; LTRI10_LOCUS10491 (fragment) [CAL1366120.1]; LTRI10_LOCUS7739 [CAL1360295.1]; LTRI10_LOCUS32634 [CAL1391950.1]; LTRI10_LOCUS43382 [CAL1403446.1]; LTRI10_LOCUS43439 [CAL1403510.1]; LTRI10_LOCUS48173 [CAL1408594.1]; LTRI10_LOCUS49009 [CAL1409514.1]; LTRI10_LOCUS19296 [CAL1377663.1]; LTRI10_LOCUS7734 [CAL1360290.1]; LTRI10_LOCUS43888 [CAL1403999.1]; LTRI10_LOCUS40313 [CAL1400167.1]; LTRI10_LOCUS27011 [CAL1385912.1]; LTRI10_LOCUS45944 [CAL1406203.1]; LTRI10_LOCUS18816 [CAL1377146.1]; LTRI10_LOCUS41268 [CAL1401194.1]; LTRI10_LOCUS38545 [CAL1398308.1]; LTRI10_LOCUS6293 [CAL1358767.1]; LTRI10_LOCUS18820 [CAL1377150.1]; LTRI10_LOCUS19302 (fragment) [CAL1377670.1]; LTRI10_LOCUS16483 [CAL1374634.1]; LTRI10_LOCUS405 (fragment) [CAL1352438.1]; LTRI10_LOCUS38462 [CAL1398218.1]; LTRI10_LOCUS16484 [CAL1374636.1]; LTRI10_LOCUS53265 [CAL1414078.1]; LTRI10_LOCUS36658 [CAL1396278.1]; LTRI10_LOCUS14918 [CAL1372955.1]; LTRI10_LOCUS28458 [CAL1387476.1]; LTRI10_LOCUS17273 [CAL1375480.1]; LTRI10_LOCUS18406 [CAL1376694.1]; LTRI10_LOCUS41390 [CAL1401327.1]; LTRI10_LOCUS5532 [CAL1357938.1]; LTRI10_LOCUS31903 [CAL1391161.1]; LTRI10_LOCUS18408 [CAL1376696.1]; LTRI10_LOCUS35702 (fragment) [CAL1395259.1]; LTRI10_LOCUS5597 (fragment) [CAL1358009.1]; LTRI10_LOCUS45813 [CAL1406061.1]; LTRI10_LOCUS49587 [CAL1410143.1]; LTRI10_LOCUS38465 [CAL1398221.1]; LTRI10_LOCUS9130 [CAL1361769.1]; LTRI10_LOCUS29576 [CAL1388657.1]; LTRI10_LOCUS38457 (fragment) [CAL1398213.1]; LTRI10_LOCUS27006 [CAL1385906.1]; LTRI10_LOCUS44256 [CAL1404396.1]; LTRI10_LOCUS33670 [CAL1393069.1]; LTRI10_LOCUS35508 [CAL1395049.1]; LTRI10_LOCUS38930 (fragment) [CAL1398712.1]; LTRI10_LOCUS49585 [CAL1410141.1]; LTRI10_LOCUS44654 [CAL1404832.1]; LTRI10_LOCUS43430 [CAL1403499.1]; LTRI10_LOCUS16485 [CAL1374637.1]; LTRI10_LOCUS14980 [CAL1373024.1]; LTRI10_LOCUS43426 [CAL1403494.1]; LTRI10_LOCUS44255 [CAL1404395.1]; LTRI10_LOCUS13169 (fragment) [CAL1371085.1]; LTRI10_LOCUS14913 [CAL1372950.1]; LTRI10_LOCUS19301 [CAL1377669.1]; LTRI10_LOCUS32568 [CAL1391880.1]; LTRI10_LOCUS52602 (fragment) [CAL1413363.1]; LTRI10_LOCUS43657 [CAL1403752.1]; LTRI10_LOCUS19298 [CAL1377665.1]; LTRI10_LOCUS14728 [CAL1372749.1]; LTRI10_LOCUS5600 [CAL1358012.1]; LTRI10_LOCUS44652 [CAL1404831.1]; LTRI10_LOCUS49583 [CAL1410139.1]; LTRI10_LOCUS9101 (fragment) [CAL1361739.1]; LTRI10_LOCUS43438 [CAL1403508.1]; LTRI10_LOCUS38467 [CAL1398223.1]; LTRI10_LOCUS43442 [CAL1403514.1]; LTRI10_LOCUS23675 [CAL1382347.1]; LTRI10_LOCUS45943 [CAL1406202.1]; LTRI10_LOCUS33561 [CAL1392949.1]; LTRI10_LOCUS43431 [CAL1403500.1]; LTRI10_LOCUS410 [CAL1352443.1]; LTRI10_LOCUS17279 [CAL1375486.1]; LTRI10_LOCUS17281 [CAL1375488.1]; LTRI10_LOCUS11724 [CAL1368757.1]; LTRI10_LOCUS19125 [CAL1377473.1]; LTRI10_LOCUS44455 [CAL1404618.1]; LTRI10_LOCUS14978 [CAL1373022.1]; LTRI10_LOCUS44911 [CAL1405103.1]; LTRI10_LOCUS49582 [CAL1410138.1]; LTRI10_LOCUS29688 [CAL1388785.1]; LTRI10_LOCUS18410 [CAL1376698.1]; LTRI10_LOCUS17544 [CAL1375766.1]; LTRI10_LOCUS17271 [CAL1375478.1]; LTRI10_LOCUS43441 [CAL1403513.1]; LTRI10_LOCUS14977 [CAL1373021.1]; LTRI10_LOCUS32572 [CAL1391884.1]; LTRI10_LOCUS49588 (fragment) [CAL1410144.1]; LTRI10_LOCUS47546 [CAL1407909.1]; LTRI10_LOCUS49736 [CAL1410304.1]; LTRI10_LOCUS42177 [CAL1402153.1]; LTRI10_LOCUS16101 [CAL1374221.1]; LTRI10_LOCUS43263 [CAL1403323.1]; LTRI10_LOCUS38543 [CAL1398306.1]; LTRI10_LOCUS10130 [CAL1363900.1]; LTRI10_LOCUS42000 [CAL1401966.1]; LTRI10_LOCUS28459 [CAL1387477.1]; LTRI10_LOCUS5586 [CAL1357997.1]; LTRI10_LOCUS29269 [CAL1388336.1]; LTRI10_LOCUS23684 [CAL1382357.1]; LTRI10_LOCUS5598 (fragment) [CAL1358010.1]; LTRI10_LOCUS48755 [CAL1409240.1]; LTRI10_LOCUS24694 (fragment) [CAL1383416.1]; LTRI10_LOCUS4251 [CAL1356555.1]; LTRI10_LOCUS24692 [CAL1383414.1]; LTRI10_LOCUS23686 [CAL1382359.1]; LTRI10_LOCUS43899 [CAL1404010.1]; LTRI10_LOCUS44070 [CAL1404193.1]; LTRI10_LOCUS19124 [CAL1377472.1]; LTRI10_LOCUS13212 (fragment) [CAL1371132.1]; LTRI10_LOCUS165 [CAL1352175.1]; LTRI10_LOCUS14981 (fragment) [CAL1373025.1]; LTRI10_LOCUS43425 [CAL1403492.1]; LTRI10_LOCUS164 [CAL1352174.1]; LTRI10_LOCUS15950 [CAL1374060.1]; LTRI10_LOCUS14199 [CAL1372176.1]; LTRI10_LOCUS40305 [CAL1400159.1]; LTRI10_LOCUS11704 (fragment) [CAL1368715.1]; LTRI10_LOCUS1811 (fragment) [CAL1353950.1]; LTRI10_LOCUS10681 [CAL1366535.1]; LTRI10_LOCUS10490 (fragment) [CAL1366118.1]; LTRI10_LOCUS14979 [CAL1373023.1]; LTRI10_LOCUS19117 [CAL1377465.1]; LTRI10_LOCUS32578 [CAL1391891.1]; LTRI10_LOCUS15476 [CAL1373553.1]; LTRI10_LOCUS28460 [CAL1387478.1]; LTRI10_LOCUS9823 [CAL1363220.1]; LTRI10_LOCUS38466 [CAL1398222.1]; LTRI10_LOCUS48323 (fragment) [CAL1408754.1]; LTRI10_LOCUS49586 [CAL1410142.1]; LTRI10_LOCUS2147 [CAL1354324.1]; LTRI10_LOCUS27012 [CAL1385913.1]; LTRI10_LOCUS28677 [CAL1387711.1]; LTRI10_LOCUS404 [CAL1352437.1]; LTRI10_LOCUS5596 [CAL1358008.1]; LTRI10_LOCUS43891 (fragment) [CAL1404002.1]; LTRI10_LOCUS40312 [CAL1400166.1]; LTRI10_LOCUS8963 [CAL1361596.1]; LTRI10_LOCUS17278 [CAL1375485.1]; LTRI10_LOCUS2842 (fragment) [CAL1355063.1]; LTRI10_LOCUS30698 (fragment) [CAL1389871.1]; LTRI10_LOCUS32573 [CAL1391885.1]; LTRI10_LOCUS13717 [CAL1371666.1]; LTRI10_LOCUS4250 [CAL1356554.1]; LTRI10_LOCUS29861 [CAL1388967.1]; LTRI10_LOCUS33671 [CAL1393070.1]; LTRI10_LOCUS19118 [CAL1377466.1]
GT1 (204): LTRI10_LOCUS8626 [CAL1361242.1]; LTRI10_LOCUS35708 [CAL1395265.1]; LTRI10_LOCUS3830 (fragment) [CAL1356110.1]; LTRI10_LOCUS15951 [CAL1374061.1]; LTRI10_LOCUS19558 (fragment) [CAL1377944.1]; LTRI10_LOCUS5591 (fragment) [CAL1358004.1]; LTRI10_LOCUS14725 [CAL1372745.1]; LTRI10_LOCUS52905 [CAL1413694.1]; LTRI10_LOCUS43434 (fragment) [CAL1403504.1]; LTRI10_LOCUS17280 [CAL1375487.1]; LTRI10_LOCUS407 [CAL1352440.1]; LTRI10_LOCUS38464 [CAL1398220.1]; LTRI10_LOCUS18405 [CAL1376693.1]; LTRI10_LOCUS11717 [CAL1368741.1]; LTRI10_LOCUS4252 (fragment) [CAL1356556.1]; LTRI10_LOCUS38463 [CAL1398219.1]; LTRI10_LOCUS49589 (fragment) [CAL1410145.1]; LTRI10_LOCUS26392 [CAL1385239.1]; LTRI10_LOCUS171 [CAL1352181.1]; LTRI10_LOCUS34093 (fragment) [CAL1393520.1]; LTRI10_LOCUS5533 [CAL1357939.1]; LTRI10_LOCUS9129 [CAL1361768.1]; LTRI10_LOCUS11892 (fragment) [CAL1369105.1]; LTRI10_LOCUS32633 [CAL1391949.1]; LTRI10_LOCUS19122 [CAL1377470.1]; LTRI10_LOCUS39549 (fragment) [CAL1399358.1]; LTRI10_LOCUS9100 [CAL1361738.1]; LTRI10_LOCUS19120 (fragment) [CAL1377468.1]; LTRI10_LOCUS409 (fragment) [CAL1352442.1]; LTRI10_LOCUS32569 [CAL1391881.1]; LTRI10_LOCUS9770 [CAL1363100.1]; LTRI10_LOCUS7429 (fragment) [CAL1359966.1]; LTRI10_LOCUS17435 [CAL1375649.1]; LTRI10_LOCUS23685 [CAL1382358.1]; LTRI10_LOCUS19128 [CAL1377476.1]; LTRI10_LOCUS51125 [CAL1411789.1]; LTRI10_LOCUS29268 (fragment) [CAL1388335.1]; LTRI10_LOCUS50460 [CAL1411084.1]; LTRI10_LOCUS39990 [CAL1399822.1]; LTRI10_LOCUS1990 [CAL1354146.1]; LTRI10_LOCUS29586 [CAL1388669.1]; LTRI10_LOCUS38548 [CAL1398311.1]; LTRI10_LOCUS51874 (fragment) [CAL1412592.1]; LTRI10_LOCUS43436 [CAL1403506.1]; LTRI10_LOCUS17433 [CAL1375647.1]; LTRI10_LOCUS29266 [CAL1388333.1]; LTRI10_LOCUS43437 (fragment) [CAL1403507.1]; LTRI10_LOCUS40311 [CAL1400165.1]; LTRI10_LOCUS13530 [CAL1371466.1]; LTRI10_LOCUS5121 (fragment) [CAL1357497.1]; LTRI10_LOCUS38198 [CAL1397933.1]; LTRI10_LOCUS49653 [CAL1410216.1]; LTRI10_LOCUS42405 (fragment) [CAL1402399.1]; LTRI10_LOCUS36367 [CAL1395972.1]
GT2 (48): LTRI10_LOCUS10156 [CAL1363954.1]; LTRI10_LOCUS9784 [CAL1363132.1]; LTRI10_LOCUS28326 [CAL1387332.1]; LTRI10_LOCUS27595 [CAL1386556.1]; LTRI10_LOCUS2251 [CAL1354441.1]; LTRI10_LOCUS15549 [CAL1373629.1]; LTRI10_LOCUS46786 [CAL1407098.1]; LTRI10_LOCUS3121 [CAL1355354.1]; LTRI10_LOCUS52029 [CAL1412757.1]; LTRI10_LOCUS9050 [CAL1361686.1]; LTRI10_LOCUS54108 [CAL1414979.1]; LTRI10_LOCUS8924 [CAL1361554.1]; LTRI10_LOCUS1176 [CAL1353261.1]; LTRI10_LOCUS26389 [CAL1385236.1]; LTRI10_LOCUS9733 [CAL1363020.1]; LTRI10_LOCUS6224 [CAL1358688.1]; LTRI10_LOCUS25937 [CAL1384753.1]; LTRI10_LOCUS39539 [CAL1399348.1]; LTRI10_LOCUS15034 [CAL1373080.1]; LTRI10_LOCUS47054 [CAL1407385.1]; LTRI10_LOCUS26388 [CAL1385235.1]; LTRI10_LOCUS26246 [CAL1385084.1]; LTRI10_LOCUS15550 [CAL1373630.1]; LTRI10_LOCUS10921 [CAL1367053.1]; LTRI10_LOCUS32619 [CAL1391933.1]; LTRI10_LOCUS4736 [CAL1357078.1]; LTRI10_LOCUS47517 [CAL1407879.1]; LTRI10_LOCUS8762 (fragment) [CAL1361384.1]; LTRI10_LOCUS17971 [CAL1376226.1]; LTRI10_LOCUS952 [CAL1353024.1]; LTRI10_LOCUS38247 [CAL1397987.1]; LTRI10_LOCUS27612 [CAL1386573.1]; LTRI10_LOCUS27596 [CAL1386557.1]; LTRI10_LOCUS27937 [CAL1386921.1]; LTRI10_LOCUS50538 [CAL1411164.1]; LTRI10_LOCUS43939 [CAL1404053.1]; LTRI10_LOCUS25663 [CAL1384460.1]; LTRI10_LOCUS5553 [CAL1357962.1]; LTRI10_LOCUS48710 [CAL1409192.1]; LTRI10_LOCUS34029 (fragment) [CAL1393452.1]; LTRI10_LOCUS38612 [CAL1398377.1]; LTRI10_LOCUS36105 [CAL1395690.1]; LTRI10_LOCUS45329 [CAL1405549.1]; LTRI10_LOCUS24945 [CAL1383684.1]; LTRI10_LOCUS24623 [CAL1383342.1]; LTRI10_LOCUS16379 [CAL1374518.1]; LTRI10_LOCUS40986 [CAL1400886.1]; LTRI10_LOCUS49276 [CAL1409806.1]